L-lysine biosynthesis via AAA pathway in Mixia osmundae IAM 14324

Class: Amino-acid biosynthesis. Proteins placed by automatic annotation (unreviewed entries).

Sub-pathway: L-alpha-aminoadipate from 2-oxoglutarate
Step 1 of 5: homocitrate synthase (EC 2.3.3.14). Genes: Mo02142 (E5Q_02142, G7DY27)
  acetyl-CoA + 2-oxoglutarate + H2O = (2R)-homocitrate + CoA + H(+) [RHEA:12929]
Step 3 of 5: homoaconitate hydratase (EC 4.2.1.36). Genes: Mo01489 (E5Q_01489, G7DW29)
  (2R,3S)-homoisocitrate = cis-homoaconitate + H2O [RHEA:15485]

Sub-pathway: L-lysine from L-alpha-aminoadipate (fungal route)
Step 1 of 3: L-aminoadipate-semialdehyde dehydrogenase (EC 1.2.1.31); L-2-aminoadipate reductase (EC 1.2.1.95). Genes: Mo06034 (E5Q_06034, G7E9M0)
  (S)-2-amino-6-oxohexanoate + NADP(+) + H2O = L-2-aminoadipate + NADPH + 2 H(+) [RHEA:12304]
  (S)-2-amino-6-oxohexanoate + AMP + diphosphate + NADP(+) = L-2-aminoadipate + NADPH + ATP + H(+) [RHEA:46936]
  (S)-2-amino-6-oxohexanoate + NAD(+) + H2O = L-2-aminoadipate + NADH + 2 H(+) [RHEA:12308]
Step 3 of 3: saccharopine dehydrogenase (NAD(+), L-lysine-forming) (EC 1.5.1.7). Genes: Mo02606 (E5Q_02606, G7DZD8)
  L-saccharopine + NAD(+) + H2O = L-lysine + 2-oxoglutarate + NADH + H(+) [RHEA:12440]
